Organism: Fragaria vesca
Source: PlantRegMap
Method: promoter scan with the factor's binding motif, no further support

Genes with the motif in their promoter (319):
gene00107-v1.0-hybrid, gene00230-v1.0-hybrid, gene00269-v1.0-hybrid, gene00402-v1.0-hybrid, gene00472-v1.0-hybrid, gene00538-v1.0-hybrid, gene00775-v1.0-hybrid, gene00866-v1.0-hybrid, gene00988-v1.0-hybrid, gene01068-v1.0-hybrid, gene01075-v1.0-hybrid, gene01188-v1.0-hybrid, gene01332-v1.0-hybrid, gene01333-v1.0-hybrid, gene01456-v1.0-hybrid, gene01475-v1.0-hybrid, gene01670-v1.0-hybrid, gene01839-v1.0-hybrid, gene02016-v1.0-hybrid, gene02148-v1.0-hybrid, gene02160-v1.0-hybrid, gene02267-v1.0-hybrid, gene02268-v1.0-hybrid, gene02516-v1.0-hybrid, gene02676-v1.0-hybrid,
gene02730-v1.0-hybrid, gene03005-v1.0-hybrid, gene03006-v1.0-hybrid, gene03061-v1.0-hybrid, gene03062-v1.0-hybrid, gene03809-v1.0-hybrid, gene03845-v1.0-hybrid, gene03908-v1.0-hybrid, gene04364-v1.0-hybrid, gene04834-v1.0-hybrid, gene04835-v1.0-hybrid, gene04910-v1.0-hybrid, gene05059-v1.0-hybrid, gene05510-v1.0-hybrid, gene05596-v1.0-hybrid, gene05658-v1.0-hybrid, gene05845-v1.0-hybrid, gene05883-v1.0-hybrid, gene05884-v1.0-hybrid, gene05948-v1.0-hybrid, gene05994-v1.0-hybrid, gene06094-v1.0-hybrid, gene06108-v1.0-hybrid, gene06736-v1.0-hybrid, gene06737-v1.0-hybrid,
gene06927-v1.0-hybrid, gene07032-v1.0-hybrid, gene07033-v1.0-hybrid, gene07042-v1.0-hybrid, gene07564-v1.0-hybrid, gene07594-v1.0-hybrid, gene07642-v1.0-hybrid, gene07697-v1.0-hybrid, gene07702-v1.0-hybrid, gene07940-v1.0-hybrid, gene07984-v1.0-hybrid, gene08073-v1.0-hybrid, gene08082-v1.0-hybrid, gene08083-v1.0-hybrid, gene08184-v1.0-hybrid, gene08298-v1.0-hybrid, gene08338-v1.0-hybrid, gene08550-v1.0-hybrid, gene08622-v1.0-hybrid, gene08692-v1.0-hybrid, gene08834-v1.0-hybrid, gene08986-v1.0-hybrid, gene09019-v1.0-hybrid, gene09131-v1.0-hybrid, gene09243-v1.0-hybrid,
gene09346-v1.0-hybrid, gene09388-v1.0-hybrid, gene09569-v1.0-hybrid, gene09629-v1.0-hybrid, gene09685-v1.0-hybrid, gene09735-v1.0-hybrid, gene09776-v1.0-hybrid, gene09821-v1.0-hybrid, gene09969-v1.0-hybrid, gene10310-v1.0-hybrid, gene10332-v1.0-hybrid, gene10525-v1.0-hybrid, gene10526-v1.0-hybrid, gene10838-v1.0-hybrid, gene10844-v1.0-hybrid, gene10952-v1.0-hybrid, gene11012-v1.0-hybrid, gene11013-v1.0-hybrid, gene11043-v1.0-hybrid, gene11077-v1.0-hybrid, gene11224-v1.0-hybrid, gene11226-v1.0-hybrid, gene11239-v1.0-hybrid, gene11285-v1.0-hybrid, gene11542-v1.0-hybrid,
gene11669-v1.0-hybrid, gene11769-v1.0-hybrid, gene11851-v1.0-hybrid, gene11949-v1.0-hybrid, gene12003-v1.0-hybrid, gene12017-v1.0-hybrid, gene12056-v1.0-hybrid, gene12061-v1.0-hybrid, gene12348-v1.0-hybrid, gene12569-v1.0-hybrid, gene12570-v1.0-hybrid, gene12629-v1.0-hybrid, gene12630-v1.0-hybrid, gene13045-v1.0-hybrid, gene13046-v1.0-hybrid, gene13523-v1.0-hybrid, gene13546-v1.0-hybrid, gene13548-v1.0-hybrid, gene13562-v1.0-hybrid, gene13570-v1.0-hybrid, gene13622-v1.0-hybrid, gene13648-v1.0-hybrid, gene13788-v1.0-hybrid, gene13810-v1.0-hybrid, gene14174-v1.0-hybrid,
gene14552-v1.0-hybrid, gene14932-v1.0-hybrid, gene14933-v1.0-hybrid, gene14975-v1.0-hybrid, gene15013-v1.0-hybrid, gene15516-v1.0-hybrid, gene15529-v1.0-hybrid, gene15537-v1.0-hybrid, gene15564-v1.0-hybrid, gene15565-v1.0-hybrid, gene15566-v1.0-hybrid, gene16268-v1.0-hybrid, gene16331-v1.0-hybrid, gene16403-v1.0-hybrid, gene16413-v1.0-hybrid, gene16425-v1.0-hybrid, gene16426-v1.0-hybrid, gene16465-v1.0-hybrid, gene16466-v1.0-hybrid, gene16508-v1.0-hybrid, gene16509-v1.0-hybrid, gene16619-v1.0-hybrid, gene16771-v1.0-hybrid, gene16885-v1.0-hybrid, gene16915-v1.0-hybrid,
gene17182-v1.0-hybrid, gene17303-v1.0-hybrid, gene17304-v1.0-hybrid, gene17321-v1.0-hybrid, gene17491-v1.0-hybrid, gene17494-v1.0-hybrid, gene17575-v1.0-hybrid, gene17613-v1.0-hybrid, gene17878-v1.0-hybrid, gene18203-v1.0-hybrid, gene18222-v1.0-hybrid, gene18239-v1.0-hybrid, gene18328-v1.0-hybrid, gene18342-v1.0-hybrid, gene18529-v1.0-hybrid, gene18777-v1.0-hybrid, gene18782-v1.0-hybrid, gene18916-v1.0-hybrid, gene19051-v1.0-hybrid, gene19359-v1.0-hybrid, gene19536-v1.0-hybrid, gene19551-v1.0-hybrid, gene19684-v1.0-hybrid, gene19721-v1.0-hybrid, gene19896-v1.0-hybrid,
gene19919-v1.0-hybrid, gene19924-v1.0-hybrid, gene19966-v1.0-hybrid, gene19979-v1.0-hybrid, gene20288-v1.0-hybrid, gene20584-v1.0-hybrid, gene20750-v1.0-hybrid, gene20764-v1.0-hybrid, gene20765-v1.0-hybrid, gene20841-v1.0-hybrid, gene20868-v1.0-hybrid, gene21165-v1.0-hybrid, gene21208-v1.0-hybrid, gene21214-v1.0-hybrid, gene21295-v1.0-hybrid, gene21362-v1.0-hybrid, gene21365-v1.0-hybrid, gene21368-v1.0-hybrid, gene21583-v1.0-hybrid, gene21647-v1.0-hybrid, gene21794-v1.0-hybrid, gene21795-v1.0-hybrid, gene21877-v1.0-hybrid, gene21989-v1.0-hybrid, gene22024-v1.0-hybrid,
gene22054-v1.0-hybrid, gene22065-v1.0-hybrid, gene22101-v1.0-hybrid, gene22315-v1.0-hybrid, gene22337-v1.0-hybrid, gene22341-v1.0-hybrid, gene22457-v1.0-hybrid, gene22472-v1.0-hybrid, gene22691-v1.0-hybrid, gene22692-v1.0-hybrid, gene22728-v1.0-hybrid, gene22783-v1.0-hybrid, gene23050-v1.0-hybrid, gene23058-v1.0-hybrid, gene23078-v1.0-hybrid, gene23149-v1.0-hybrid, gene23628-v1.0-hybrid, gene23812-v1.0-hybrid, gene24068-v1.0-hybrid, gene24190-v1.0-hybrid, gene24229-v1.0-hybrid, gene24278-v1.0-hybrid, gene24291-v1.0-hybrid, gene24362-v1.0-hybrid, gene24584-v1.0-hybrid,
gene24612-v1.0-hybrid, gene24668-v1.0-hybrid, gene24684-v1.0-hybrid, gene24706-v1.0-hybrid, gene24834-v1.0-hybrid, gene25014-v1.0-hybrid, gene25142-v1.0-hybrid, gene25187-v1.0-hybrid, gene25657-v1.0-hybrid, gene25681-v1.0-hybrid, gene25941-v1.0-hybrid, gene25962-v1.0-hybrid, gene26020-v1.0-hybrid, gene26185-v1.0-hybrid, gene26270-v1.0-hybrid, gene26416-v1.0-hybrid, gene26462-v1.0-hybrid, gene26646-v1.0-hybrid, gene26798-v1.0-hybrid, gene26920-v1.0-hybrid, gene26921-v1.0-hybrid, gene27143-v1.0-hybrid, gene27144-v1.0-hybrid, gene27227-v1.0-hybrid, gene27342-v1.0-hybrid,
gene27426-v1.0-hybrid, gene27585-v1.0-hybrid, gene27590-v1.0-hybrid, gene27625-v1.0-hybrid, gene27741-v1.0-hybrid, gene27864-v1.0-hybrid, gene27865-v1.0-hybrid, gene27934-v1.0-hybrid, gene27962-v1.0-hybrid, gene27963-v1.0-hybrid, gene28028-v1.0-hybrid, gene28119-v1.0-hybrid, gene28203-v1.0-hybrid, gene28221-v1.0-hybrid, gene28439-v1.0-hybrid, gene28507-v1.0-hybrid, gene28587-v1.0-hybrid, gene28601-v1.0-hybrid, gene28737-v1.0-hybrid, gene28853-v1.0-hybrid, gene29225-v1.0-hybrid, gene29315-v1.0-hybrid, gene29372-v1.0-hybrid, gene29473-v1.0-hybrid, gene29568-v1.0-hybrid,
gene29574-v1.0-hybrid, gene29780-v1.0-hybrid, gene29793-v1.0-hybrid, gene29851-v1.0-hybrid, gene29867-v1.0-hybrid, gene29878-v1.0-hybrid, gene29879-v1.0-hybrid, gene29971-v1.0-hybrid, gene30183-v1.0-hybrid, gene30330-v1.0-hybrid, gene30339-v1.0-hybrid, gene30478-v1.0-hybrid, gene30572-v1.0-hybrid, gene30573-v1.0-hybrid, gene30803-v1.0-hybrid, gene30862-v1.0-hybrid, gene30863-v1.0-hybrid, gene31061-v1.0-hybrid, gene31062-v1.0-hybrid, gene31227-v1.0-hybrid, gene31363-v1.0-hybrid, gene31754-v1.0-hybrid, gene31771-v1.0-hybrid, gene31772-v1.0-hybrid, gene31878-v1.0-hybrid,
gene31889-v1.0-hybrid, gene32185-v1.0-hybrid, gene32189-v1.0-hybrid, gene32192-v1.0-hybrid, gene32420-v1.0-hybrid, gene32604-v1.0-hybrid, gene33968-v1.0-hybrid, gene34195-v1.0-hybrid, gene34218-v1.0-hybrid, gene34220-v1.0-hybrid, gene34222-v1.0-hybrid, gene34265-v1.0-hybrid, gene34531-v1.0-hybrid, gene34646-v1.0-hybrid, gene34881-v1.0-hybrid, gene34901-v1.0-hybrid, gene35077-v1.0-hybrid, gene35107-v1.0-hybrid, gene35232-v1.0-hybrid

Regulon: gene14220-v1.0-hybrid targets
